Organism: Candidatus Rickettsiella viridis. Proteins placed by automatic annotation (unreviewed entries).

Sub-pathway: (S)-tetrahydrodipicolinate from L-aspartate
Step 1 of 4: aspartate kinase (EC 2.7.2.4). Genes: lysC (RVIR1_03280, A0A2Z5UV11)
  L-aspartate + ATP = 4-phospho-L-aspartate + ADP [RHEA:23776]
Step 2 of 4: aspartate-semialdehyde dehydrogenase (EC 1.2.1.11). Genes: asd (RVIR1_10770, A0A2Z5UWS6)
  L-aspartate 4-semialdehyde + phosphate + NADP(+) = 4-phospho-L-aspartate + NADPH + H(+) [RHEA:24284]
Step 3 of 4: 4-hydroxy-tetrahydrodipicolinate synthase (EC 4.3.3.7). Genes: dapA (RVIR1_01270, A0A2Z5V6U8)
  L-aspartate 4-semialdehyde + pyruvate = (2S,4S)-4-hydroxy-2,3,4,5-tetrahydrodipicolinate + H2O + H(+) [RHEA:34171]

Sub-pathway: LL-2,6-diaminopimelate from (S)-tetrahydrodipicolinate (succinylase route)
Step 1 of 3: 2,3,4,5-tetrahydropyridine-2,6-dicarboxylate N-succinyltransferase (EC 2.3.1.117). Genes: dapD (RVIR1_11500, A0A2Z5UVY2)
  (S)-2,3,4,5-tetrahydrodipicolinate + succinyl-CoA + H2O = (S)-2-succinylamino-6-oxoheptanedioate + CoA [RHEA:17325]
Step 3 of 3: succinyl-diaminopimelate desuccinylase (EC 3.5.1.18). Genes: dapE (RVIR1_12270, A0A2Z5UVP5)
  N-succinyl-(2S,6S)-2,6-diaminopimelate + H2O = (2S,6S)-2,6-diaminopimelate + succinate [RHEA:22608]

Sub-pathway: DL-2,6-diaminopimelate from LL-2,6-diaminopimelate
Step 1 of 1: diaminopimelate epimerase (EC 5.1.1.7). Genes: dapF (RVIR1_05790, A0A2Z5UVN0)
  (2S,6S)-2,6-diaminopimelate = meso-2,6-diaminopimelate [RHEA:15393]

Sub-pathway: L-lysine from DL-2,6-diaminopimelate
Step 1 of 1: diaminopimelate decarboxylase (EC 4.1.1.20). Genes: lysA (RVIR1_05800, A0A2Z5V3Q4)
  meso-2,6-diaminopimelate + H(+) = L-lysine + CO2 [RHEA:15101]

Pathway: L-lysine biosynthesis via DAP pathway (amino-acid biosynthesis) in Candidatus Rickettsiella viridis.
